Organism: Ameiurus melas. Proteins placed by automatic annotation (unreviewed entries).

Member: [heparan sulfate]-glucosamine N-sulfotransferase (EC 2.8.2.8). Genes: AMELA_G00206060 (A0A7J6A774), AMELA_G00158020 (A0A7J6ADX5)
  alpha-D-glucosaminyl-[heparan sulfate](n) + 3'-phosphoadenylyl sulfate = N-sulfo-alpha-D-glucosaminyl-[heparan sulfate](n) + adenosine 3',5'-bisphosphate + 2 H(+) [RHEA:21980]
Member: protein xylosyltransferase (EC 2.4.2.26). Genes: AMELA_G00023600 (A0A7J6BC91), AMELA_G00022250 (A0A7J6BDC1)
  L-seryl-[protein] + UDP-alpha-D-xylose = 3-O-(beta-D-xylosyl)-L-seryl-[protein] + UDP + H(+) [RHEA:50192]
Other members. Genes: AMELA_G00275280 (A0A7J5ZLN9), AMELA_G00112290 (A0A7J6ASM4), AMELA_G00053310 (A0A7J6B7X5)

Pathway: heparan sulfate biosynthesis (glycan metabolism) in Ameiurus melas.
